A KEGG organism pathway
Organism: Rhodococcus rhodochrous (Prokaryotes > Bacteria > Actinomycetota > Rhodococcus)
Genes are placed on KEGG's reference pathway by orthology. The organism may not use every step.

Genes
  cbh (4535765_04107): hydrolase [K01442; EC 3.5.1.24]

Compounds on the reference map, across all species
Cholic acid; Glycocholate; Chenodeoxycholate; Lithocholic acid; Deoxycholic acid; Taurocholate; Chenodeoxycholoyl-CoA; Taurochenodeoxycholate; Glycochenodeoxycholate; Ursodiol; Murideoxycholate; Hyodeoxycholate; Ursocholate; 12-Epideoxycholic acid; alpha-Muricholate; Hyocholate; Vulpecholate; alpha-Phocaecholic acid; beta-Phocaecholate; Bitocholate; Isolithocholate; Isochenodeoxycholate; Isoursodeoxycholate; Allochenodeoxycholate; Avicholate; Haemulcholate; Allodeoxycholate; Ursodeoxycholoyl-CoA; beta-Muricholate; omega-Muricholate; Allocholic acid; 3beta,12alpha-Dihydroxy-5beta-cholanoate; Alloavicholate; Avideoxycholate; Cygnocholate; Lithocholoyl-CoA

The pathway described above: Secondary bile acid biosynthesis - Rhodococcus rhodochrous
KEGG pathway rrt00121
Class: Metabolism > Lipid metabolism

The secondary bile acids are derived from the primary bile acids by the enzymatic action of intestinal bacteria through the process of deconjugation and dehydroxylation. The secondary bile acids in humans include deoxycholic acid and lithocholic acid, formed from the 7alpha-dehydroxylation of cholic acid and chenodeoxycholic acid, respectively.
